Organism: Rhodopirellula maiorica SM1. Proteins placed by automatic annotation (unreviewed entries).

Other members. Genes: RMSM_06640 (M5RM25)

Pathway: guanine degradation (purine metabolism) in Rhodopirellula maiorica SM1.
